One subsystem of EMBL GEMs Levilinea saccharolytica KIBI 1, a genome-scale metabolic model of Levilinea saccharolytica KIBI 1: 4 reactions and 1 gene.
The model file names no subsystems; reactions are grouped by the subsystem or pathway that their identifiers have in BiGG, VMH, KEGG or MetaCyc, so a group may be only a fragment of its pathway.

reaction | equation | compartment | EC | gene rule | PMID
Alpha-glucuronidase, de-branching xylan | H2O + Xylan (4 backbone units, 1 glcur side chain) ⇌ D-Glucuronate + Xylotetraose | cytosol | - | - | -
Exo-xylosidase | 3 H2O + Xylotetraose ⇌ 4 D-Xylose | cytosol | - | WP_062419123.1 | -
Exo-xylosidase | 2 H2O + Xylotriose ⇌ 3 D-Xylose | cytosol | - | WP_062419123.1 | -
Exo-xylosidase | H2O + Xylobiose ⇌ 2 D-Xylose | cytosol | - | WP_062419123.1 | -

Subsystem: Xylan Metabolism